Thiamine diphosphate biosynthesis in Sphingobacterium detergens

Class: Cofactor biosynthesis. Proteins placed by automatic annotation (unreviewed entries).

Sub-pathway: 4-methyl-5-(2-phosphoethyl)-thiazole from 5-(2-hydroxyethyl)-4-methylthiazole
Step 1 of 1: hydroxyethylthiazole kinase (EC 2.7.1.50). Genes: thiM (DFQ12_1728, A0A420BJV1)
  5-(2-hydroxyethyl)-4-methylthiazole + ATP = 4-methyl-5-(2-phosphooxyethyl)-thiazole + ADP + H(+) [RHEA:24212]

Sub-pathway: thiamine phosphate from 4-amino-2-methyl-5-diphosphomethylpyrimidine and 4-methyl-5-(2-phosphoethyl)-thiazole
Step 1 of 1: thiamine phosphate synthase (EC 2.5.1.3). Genes: thiE (DFQ12_1729, A0A420BJJ3)
  2-[(2R,5Z)-2-carboxy-4-methylthiazol-5(2H)-ylidene]ethyl phosphate + 4-amino-2-methyl-5-(diphosphooxymethyl)pyrimidine + 2 H(+) = thiamine phosphate + CO2 + diphosphate [RHEA:47844]
  4-methyl-5-(2-phosphooxyethyl)-thiazole + 4-amino-2-methyl-5-(diphosphooxymethyl)pyrimidine + H(+) = thiamine phosphate + diphosphate [RHEA:22328]
  2-(2-carboxy-4-methylthiazol-5-yl)ethyl phosphate + 4-amino-2-methyl-5-(diphosphooxymethyl)pyrimidine + 2 H(+) = thiamine phosphate + CO2 + diphosphate [RHEA:47848]
Step 1 of 1: thiamine phosphate synthase (EC 2.5.1.3). Genes: thiE (DFQ12_1306, A0A420BIB0)
  2-[(2R,5Z)-2-carboxy-4-methylthiazol-5(2H)-ylidene]ethyl phosphate + 4-amino-2-methyl-5-(diphosphooxymethyl)pyrimidine + 2 H(+) = thiamine phosphate + CO2 + diphosphate [RHEA:47844]
  2-(2-carboxy-4-methylthiazol-5-yl)ethyl phosphate + 4-amino-2-methyl-5-(diphosphooxymethyl)pyrimidine + 2 H(+) = thiamine phosphate + CO2 + diphosphate [RHEA:47848]
  4-methyl-5-(2-phosphooxyethyl)-thiazole + 4-amino-2-methyl-5-(diphosphooxymethyl)pyrimidine + H(+) = thiamine phosphate + diphosphate [RHEA:22328]

Sub-pathway: thiamine diphosphate from thiamine phosphate
Step 1 of 1: thiamine-phosphate kinase (EC 2.7.4.16). Genes: thiL (DFQ12_4629, A0A420AM72)
  thiamine phosphate + ATP = thiamine diphosphate + ADP [RHEA:15913]

Not placed at a step:
Member: phosphomethylpyrimidine synthase (EC 4.1.99.17). Genes: thiC (DFQ12_1304, A0A420BIA9)
  5-amino-1-(5-phospho-beta-D-ribosyl)imidazole + S-adenosyl-L-methionine = 4-amino-2-methyl-5-(phosphooxymethyl)pyrimidine + CO + 5'-deoxyadenosine + formate + L-methionine + 3 H(+) [RHEA:24840]
Member: thiazole synthase (EC 2.8.1.10). Genes: thiG (DFQ12_1307, A0A420BIB6)
  [ThiS sulfur-carrier protein]-C-terminal-Gly-aminoethanethioate + 2-iminoacetate + 1-deoxy-D-xylulose 5-phosphate = [ThiS sulfur-carrier protein]-C-terminal Gly-Gly + 2-[(2R,5Z)-2-carboxy-4-methylthiazol-5(2H)-ylidene]ethyl phosphate + 2 H2O + H(+) [RHEA:26297]
Member: aminopyrimidine aminohydrolase (EC 3.5.99.2). Genes: DFQ12_1731 (A0A420BJI1)
  4-amino-5-aminomethyl-2-methylpyrimidine + H2O = 4-amino-5-hydroxymethyl-2-methylpyrimidine + NH4(+) [RHEA:31799]
  thiamine + H2O = 5-(2-hydroxyethyl)-4-methylthiazole + 4-amino-5-hydroxymethyl-2-methylpyrimidine + H(+) [RHEA:17509]
